One subsystem of AGORA2 Paenibacillus rubinfantis DSM 101191, a genome-scale metabolic model of Paenibacillus rubinfantis DSM 101191, version 2.01: 11 reactions and 11 genes.
Reactions are grouped by the subsystem they have in other AGORA2 strains.

- D-ribulose 5-phosphate(2-) → 3,4-dihydroxy-2-butanone 4-phosphate + Formate + H+ in the cytoplasm. 3,4-Dihydroxy-2-butanone-4-phosphate synthase (EC 4.1.99.12), encoded by BN3277_RS13535.
- 4-(1-D-Ribitylamino)-5-aminouracil + 3,4-dihydroxy-2-butanone 4-phosphate → 6,7-Dimethyl-8-(1-D-ribityl)lumazine + 2 H2O + phosphate in the cytoplasm. riboflavin synthase (EC 2.5.1.9), encoded by BN3277_RS13530.
- 2 6,7-Dimethyl-8-(1-D-ribityl)lumazine → 4-(1-D-Ribitylamino)-5-aminouracil + Riboflavin in the cytoplasm. riboflavin synthase (EC 2.5.1.9), encoded by BN3277_RS13540.
- ATP + Riboflavin → ADP + FMN + H+ in the cytoplasm. Riboflavin Kinase (EC 2.7.1.26), encoded by BN3277_RS18510.
- ATP + FMN + H+ → FAD + Diphosphate in the cytoplasm. FMN Adenylyltransferase (EC 2.7.7.2), encoded by BN3277_RS18510.
- FMN + H+ + NADPH → Reduced FMN + NADP+ in the cytoplasm. FMN reductase (EC 1.5.1.29), encoded by BN3277_RS10495 or BN3277_RS23900.
- GTP + 3 H2O → 2,5-Diamino-6-hydroxy-4-(5-phosphoribosylamino)-pyrimidine + Formate + 2 H+ + Diphosphate in the cytoplasm. GTP cyclohydrolase II (EC 3.5.4.25), encoded by BN3277_RS13535.
- 2,5-Diamino-6-hydroxy-4-(5-phosphoribosylamino)-pyrimidine + H2O + H+ → 5-Amino-6-(5-phosphoribosylamino)uracil + Ammonium in the cytoplasm. diaminohydroxyphosphoribosylaminopyrimidine deaminase (EC 3.5.4.26), encoded by BN3277_RS13545.
- 5-Amino-6-(5-phosphoribosylamino)uracil + H+ + NADPH → 5-Amino-6-(5-phosphoribitylamino)uracil + NADP+ in the cytoplasm. 5-amino-6-(5-phosphoribosylamino)uracil reductase (EC 1.1.1.193), encoded by BN3277_RS13545.
- ATP + GTP → AMP + Guanosine 3-diphosphate 5-triphosphate + H+ in the cytoplasm. GTP diphosphokinase (EC 2.7.6.5), encoded by BN3277_RS17345 or BN3277_RS23955 or BN3277_RS20295.
- H2O + NMN → phosphate + N-Ribosylnicotinamide in the cytoplasm. 5-Nucleotidase (dTMP) (EC 3.1.3.35, 3.1.3.5, 3.1.3.89), encoded by BN3277_RS11470.

Subsystem: Vitamin B2 metabolism